Organism: Phyllostachys edulis
Source: MapMan bin assignment (PLAZA 5.0)

Genes assigned to this bin (4):
PH02Gene30209, PH02Gene30215, PH02Gene33469, PH02Gene50990

MapMan bin: RNA biosynthesis > RNA polymerase II-dependent transcription > transcription initiation > TATA box-binding protein (TBP) regulation > TBP-associated factor (MOT1)
Identifier: 15.3.3.6.2
Parent bin: RNA biosynthesis > RNA polymerase II-dependent transcription > transcription initiation > TATA box-binding protein (TBP) regulation
